Tyrosine metabolism in Streptomyces tsukubensis F601
Subsystem of EMBL GEMs Streptomyces tsukubensis F601, a genome-scale metabolic model of Streptomyces tsukubensis F601. It holds 7 reactions and 6 genes.
The model file names no subsystems; reactions are grouped by the subsystem or pathway that their identifiers have in BiGG, VMH, KEGG or MetaCyc, so a group may be only a fragment of its pathway.

reaction | equation | compartment | EC | gene rule | PMID
34HPPOR: 4 Hydroxyphenylpyruvateoxygen oxidoreductase | 3-(4-Hydroxyphenyl)pyruvate + O2 => CO2 + Homogentisate | cytosol | 1.13.11.27 | WP_077972378.1 or WP_077973085.1 | -
HGNTOR: Homogentisateoxygen 1 2 oxidoreductase  decyclizing | O2 + Homogentisate => H+ + 4 Maleylacetoacetate | cytosol | 1.13.11.5 | WP_077965038.1 | -
MACACI: Maleylacetoacetate isomerase | 4 Maleylacetoacetate => 4 Fumarylacetoacetate | cytosol | 5.2.1.2 | - | -
FUMAC: Fumarylacetoacetase | H2O + 4 Fumarylacetoacetate => Acetoacetate + Fumarate + H+ | cytosol | 3.7.1.2 | WP_077967681.1 | -
5CM2HMUDI: 5 carboxymethyl 2 hydroxymuconate delta isomerase | 5-Carboxymethyl-2-hydroxymuconate => 5-Carboxy-2-oxohept-3-enedioate | cytosol | 5.3.3.10 | - | -
HHDDI: 2-hydroxyhepta-2,4-diene-1,7-dioate isomerase | 2-Hydroxyhepta-2-4-dienedioate <=> 2-Oxohept-3-ene-1,7-dioate | cytosol | - | WP_077973944.1 | -
OHEDH: 2-oxo-hept-3-ene-1,7-dioate hydratase | H2O + 2-Oxohept-3-ene-1,7-dioate => 2,4-Dihydroxyhept-2-enedioate | cytosol | 4.2.1.- | WP_077965180.1 | -

Genes: WP_077972378.1, WP_077973085.1, WP_077967681.1, WP_077965038.1, WP_077973944.1, WP_077965180.1